Peptide metabolism in Flavobacterium frigidarium
Subsystem of Flavobacterium_frigidarium_A4_bc51_testmultiplegenomes (TheMEMOLab/SalmonMicrobialGenomeAtlas_SMGA), a genome-scale metabolic model of Flavobacterium frigidarium. It holds 18 reactions and 4 genes.

1. Hydrolysis of L-alanyl-L-aspartate (ALAASP1c)
   L-alanyl-L-aspartate + Water <=> L-alanine + L-aspartate  (cytosol)
   Genes: (Flavobacterium_frigidarium_A4_bc51__testmultiplegenomes.RAST.CDS.2942 or Flavobacterium_frigidarium_A4_bc51__testmultiplegenomes.RAST.CDS.3057) or Flavobacterium_frigidarium_A4_bc51__testmultiplegenomes.RAST.CDS.2126 or Flavobacterium_frigidarium_A4_bc51__testmultiplegenomes.RAST.CDS.722

2. Hydrolysis of L-alanyl-L-glutamine (ALAGLN1c)
   L-alanyl-L-glutamine + Water <=> L-alanine + L-glutamine  (cytosol)
   Genes: (Flavobacterium_frigidarium_A4_bc51__testmultiplegenomes.RAST.CDS.2942 or Flavobacterium_frigidarium_A4_bc51__testmultiplegenomes.RAST.CDS.3057) or Flavobacterium_frigidarium_A4_bc51__testmultiplegenomes.RAST.CDS.2126 or Flavobacterium_frigidarium_A4_bc51__testmultiplegenomes.RAST.CDS.722

3. Hydrolysis of L-alanyl-L-glutamate (ALAGLU1c)
   L-alanyl-L-glutamate + Water <=> L-alanine + L-glutamate  (cytosol)
   Genes: (Flavobacterium_frigidarium_A4_bc51__testmultiplegenomes.RAST.CDS.2942 or Flavobacterium_frigidarium_A4_bc51__testmultiplegenomes.RAST.CDS.3057) or Flavobacterium_frigidarium_A4_bc51__testmultiplegenomes.RAST.CDS.2126 or Flavobacterium_frigidarium_A4_bc51__testmultiplegenomes.RAST.CDS.722

4. Hydrolysis of L-alanylglycine (ALAGLY1c)
   L-alanylglycine + Water <=> L-alanine + Glycine  (cytosol)
   Genes: (Flavobacterium_frigidarium_A4_bc51__testmultiplegenomes.RAST.CDS.2942 or Flavobacterium_frigidarium_A4_bc51__testmultiplegenomes.RAST.CDS.3057) or Flavobacterium_frigidarium_A4_bc51__testmultiplegenomes.RAST.CDS.2126 or Flavobacterium_frigidarium_A4_bc51__testmultiplegenomes.RAST.CDS.722

5. Hydrolysis of L-alanyl-L-histidine (ALAHIS1c)
   L-alanyl-L-histidine + Water <=> L-alanine + L-histidine  (cytosol)
   Genes: (Flavobacterium_frigidarium_A4_bc51__testmultiplegenomes.RAST.CDS.2942 or Flavobacterium_frigidarium_A4_bc51__testmultiplegenomes.RAST.CDS.3057) or Flavobacterium_frigidarium_A4_bc51__testmultiplegenomes.RAST.CDS.2126 or Flavobacterium_frigidarium_A4_bc51__testmultiplegenomes.RAST.CDS.722

6. Hydrolysis of L-alanyl-L-leucine (ALALEU1c)
   L-alanyl-L-leucine + Water <=> L-alanine + L-leucine  (cytosol)
   Genes: (Flavobacterium_frigidarium_A4_bc51__testmultiplegenomes.RAST.CDS.2942 or Flavobacterium_frigidarium_A4_bc51__testmultiplegenomes.RAST.CDS.3057) or Flavobacterium_frigidarium_A4_bc51__testmultiplegenomes.RAST.CDS.2126 or Flavobacterium_frigidarium_A4_bc51__testmultiplegenomes.RAST.CDS.722

7. Hydrolysis of L-alanyl-L-threonine (ALATHR1c)
   L-alanyl-L-threonine + Water <=> L-alanine + L-threonine  (cytosol)
   Genes: (Flavobacterium_frigidarium_A4_bc51__testmultiplegenomes.RAST.CDS.2942 or Flavobacterium_frigidarium_A4_bc51__testmultiplegenomes.RAST.CDS.3057) or Flavobacterium_frigidarium_A4_bc51__testmultiplegenomes.RAST.CDS.2126 or Flavobacterium_frigidarium_A4_bc51__testmultiplegenomes.RAST.CDS.722

8. Hydrolysis of L-methionyl-L-alanine (METALA1c)
   Water + L-methionyl-L-alanine <=> L-alanine + L-methionine  (cytosol)
   Genes: (Flavobacterium_frigidarium_A4_bc51__testmultiplegenomes.RAST.CDS.3057 or Flavobacterium_frigidarium_A4_bc51__testmultiplegenomes.RAST.CDS.2942) or Flavobacterium_frigidarium_A4_bc51__testmultiplegenomes.RAST.CDS.2126 or Flavobacterium_frigidarium_A4_bc51__testmultiplegenomes.RAST.CDS.722

9. Hydrolysis of Glycyl-L-methionine (GLYMET1c)
   Glycyl-L-methionine + Water <=> Glycine + L-methionine  (cytosol)
   Genes: (Flavobacterium_frigidarium_A4_bc51__testmultiplegenomes.RAST.CDS.2942 or Flavobacterium_frigidarium_A4_bc51__testmultiplegenomes.RAST.CDS.3057) or Flavobacterium_frigidarium_A4_bc51__testmultiplegenomes.RAST.CDS.2126 or Flavobacterium_frigidarium_A4_bc51__testmultiplegenomes.RAST.CDS.722

10. Hydrolysis of Glycyl-L-asparagine (GLYASN1c)
   Glycyl-L-asparagine + Water <=> L-asparagine + Glycine  (cytosol)
   Genes: (Flavobacterium_frigidarium_A4_bc51__testmultiplegenomes.RAST.CDS.2942 or Flavobacterium_frigidarium_A4_bc51__testmultiplegenomes.RAST.CDS.3057) or Flavobacterium_frigidarium_A4_bc51__testmultiplegenomes.RAST.CDS.2126 or Flavobacterium_frigidarium_A4_bc51__testmultiplegenomes.RAST.CDS.722

11. Hydrolysis of Glycyl-L-aspartate (GLYASP1c)
   Glycyl-L-aspartate + Water <=> L-aspartate + Glycine  (cytosol)
   Genes: (Flavobacterium_frigidarium_A4_bc51__testmultiplegenomes.RAST.CDS.2942 or Flavobacterium_frigidarium_A4_bc51__testmultiplegenomes.RAST.CDS.3057) or Flavobacterium_frigidarium_A4_bc51__testmultiplegenomes.RAST.CDS.2126 or Flavobacterium_frigidarium_A4_bc51__testmultiplegenomes.RAST.CDS.722

12. Hydrolysis of Glycyl-L-glutamine (GLYGLN1c)
   Glycyl-L-glutamine + Water <=> L-glutamine + Glycine  (cytosol)
   Genes: (Flavobacterium_frigidarium_A4_bc51__testmultiplegenomes.RAST.CDS.2942 or Flavobacterium_frigidarium_A4_bc51__testmultiplegenomes.RAST.CDS.3057) or Flavobacterium_frigidarium_A4_bc51__testmultiplegenomes.RAST.CDS.2126 or Flavobacterium_frigidarium_A4_bc51__testmultiplegenomes.RAST.CDS.722

13. Hydrolysis of Glycyl-L-glutamate (GLYGLU1c)
   Glycyl-L-glutamate + Water <=> L-glutamate + Glycine  (cytosol)
   Genes: (Flavobacterium_frigidarium_A4_bc51__testmultiplegenomes.RAST.CDS.3057 or Flavobacterium_frigidarium_A4_bc51__testmultiplegenomes.RAST.CDS.2942) or Flavobacterium_frigidarium_A4_bc51__testmultiplegenomes.RAST.CDS.2126 or Flavobacterium_frigidarium_A4_bc51__testmultiplegenomes.RAST.CDS.722

14. Hydrolysis of Glycylleucine (GLYLEUHYDROc), EC 3.4.11.2
   Glycylleucine + Water <=> Glycine + L-leucine  (cytosol)
   Genes: (Flavobacterium_frigidarium_A4_bc51__testmultiplegenomes.RAST.CDS.3057 or Flavobacterium_frigidarium_A4_bc51__testmultiplegenomes.RAST.CDS.2942) or Flavobacterium_frigidarium_A4_bc51__testmultiplegenomes.RAST.CDS.2126 or Flavobacterium_frigidarium_A4_bc51__testmultiplegenomes.RAST.CDS.722

15. Hydrolysis of Glycylphenylalanine (GLYPHEHYc), EC 3.4.11.2, 3.4.13
   Glycylphenylalanine + Water <=> Glycine + L-phenylalanine  (cytosol)
   Genes: (Flavobacterium_frigidarium_A4_bc51__testmultiplegenomes.RAST.CDS.3057 or Flavobacterium_frigidarium_A4_bc51__testmultiplegenomes.RAST.CDS.2942) or Flavobacterium_frigidarium_A4_bc51__testmultiplegenomes.RAST.CDS.2126 or Flavobacterium_frigidarium_A4_bc51__testmultiplegenomes.RAST.CDS.722

16. Hydrolysis of Prolylglycine (GLYPROPRO1c), EC 3.4.13.18
   Glycylproline + Water <=> Glycine + L-proline  (cytosol)
   Genes: (Flavobacterium_frigidarium_A4_bc51__testmultiplegenomes.RAST.CDS.2942 or Flavobacterium_frigidarium_A4_bc51__testmultiplegenomes.RAST.CDS.3057) or Flavobacterium_frigidarium_A4_bc51__testmultiplegenomes.RAST.CDS.2126 or Flavobacterium_frigidarium_A4_bc51__testmultiplegenomes.RAST.CDS.722

17. Hydrolysis of Glycyl-L-tyrosine (GLYTYR1c)
   Glycyl-L-tyrosine + Water <=> Glycine + L-tyrosine  (cytosol)
   Genes: (Flavobacterium_frigidarium_A4_bc51__testmultiplegenomes.RAST.CDS.2942 or Flavobacterium_frigidarium_A4_bc51__testmultiplegenomes.RAST.CDS.3057) or Flavobacterium_frigidarium_A4_bc51__testmultiplegenomes.RAST.CDS.2126 or Flavobacterium_frigidarium_A4_bc51__testmultiplegenomes.RAST.CDS.722

18. Gly-Cys aminopeptidase (AMPTASEGC)
   Gly-Cys + Water => L-cysteine + Glycine  (cytosol)
   Genes: (Flavobacterium_frigidarium_A4_bc51__testmultiplegenomes.RAST.CDS.2942 or Flavobacterium_frigidarium_A4_bc51__testmultiplegenomes.RAST.CDS.3057) or Flavobacterium_frigidarium_A4_bc51__testmultiplegenomes.RAST.CDS.2126 or Flavobacterium_frigidarium_A4_bc51__testmultiplegenomes.RAST.CDS.722

Genes: Flavobacterium_frigidarium_A4_bc51__testmultiplegenomes.RAST.CDS.2942, Flavobacterium_frigidarium_A4_bc51__testmultiplegenomes.RAST.CDS.3057, Flavobacterium_frigidarium_A4_bc51__testmultiplegenomes.RAST.CDS.2126, Flavobacterium_frigidarium_A4_bc51__testmultiplegenomes.RAST.CDS.722